L-histidine degradation into L-glutamate in Otolemur garnettii

Class: Amino-acid degradation. Proteins placed by automatic annotation (unreviewed entries).

Sub-pathway: N-formimidoyl-L-glutamate from L-histidine
Step 1 of 3: histidine ammonia-lyase (EC 4.3.1.3). Genes: HAL (H0XB06)
  L-histidine = trans-urocanate + NH4(+) [RHEA:21232]
Step 2 of 3: urocanate hydratase (EC 4.2.1.49). Genes: ENSOGAG00000000708.2 (H0WH12)
  4-imidazolone-5-propanoate = trans-urocanate + H2O [RHEA:13101]
Step 3 of 3: imidazolonepropionase (EC 3.5.2.7). Genes: ENSOGAG00000014327.2 (H0XB01)
  4-imidazolone-5-propanoate + H2O = N-formimidoyl-L-glutamate [RHEA:23660]

Not placed at a step:
Other members. Genes: FTCD (H0WY05)
